L-asparagine biosynthesis in Cettia cetti

Class: Amino-acid biosynthesis. Proteins placed by automatic annotation (unreviewed entries).

Sub-pathway: L-asparagine from L-aspartate (L-Gln route)
Step 1 of 1: asparagine synthase (glutamine-hydrolyzing) (EC 6.3.5.4). Genes: Asns (CETCET_R12940, A0A7L3QT59)
  L-aspartate + L-glutamine + ATP + H2O = L-asparagine + L-glutamate + AMP + diphosphate + H(+) [RHEA:12228]
